PlantSEED subsystem: One-carbon metabolism

Organism: Citrus clementina. PlantSEED functional roles with their genes and reactions; genes were assigned by protein similarity to curated Arabidopsis enzymes.

Formate dehydrogenase (EC 1.2.1.2)
  genes: Ciclev10015585m
  NAD + Formate <=> NADH + CO2

Class: Other

MetaCyc pathways covered: formate oxidation to CO2